Pantothenate and CoA biosynthesis - Roseitalea porphyridii
KEGG pathway rpod00770
Organism: Roseitalea porphyridii (Prokaryotes > Bacteria > Alphaproteobacteria > Roseitalea)
The steps and any description are KEGG's general ones. This genome's genes are matched to them by orthology.
Class: Metabolism > Metabolism of cofactors and vitamins

Coenzyme A biosynthesis, pantothenate => CoA (module M00120, complete in this genome):
Step 1: Pantothenate => D-4'-Phosphopantothenate. ATP + Pantothenate <=> ADP + D-4'-Phosphopantothenate (R03018, EC 2.7.1.33). Catalysed by type I pantothenate kinase: E0E05_00945.
Step 2: D-4'-Phosphopantothenate => (R)-4'-Phosphopantothenoyl-L-cysteine. CTP + D-4'-Phosphopantothenate + L-Cysteine <=> CMP + Diphosphate + (R)-4'-Phosphopantothenoyl-L-cysteine (R04231, EC 6.3.2.5). Catalysed by phosphopantothenoylcysteine decarboxylase / phosphopantothenate---cysteine ligase: coaBC (E0E05_01625).
Step 3: (R)-4'-Phosphopantothenoyl-L-cysteine => Pantetheine 4'-phosphate. (R)-4'-Phosphopantothenoyl-L-cysteine <=> Pantetheine 4'-phosphate + CO2 (R03269, EC 4.1.1.36). Catalysed by phosphopantothenoylcysteine decarboxylase / phosphopantothenate---cysteine ligase: coaBC.
Step 4: Pantetheine 4'-phosphate <=> Dephospho-CoA. ATP + Pantetheine 4'-phosphate <=> Diphosphate + Dephospho-CoA (R03035, EC 2.7.7.3). Catalysed by pantetheine-phosphate adenylyltransferase: E0E05_08800.
Step 5: Dephospho-CoA => CoA. ATP + Dephospho-CoA <=> ADP + CoA (R00130, EC 2.7.1.24). Catalysed by dephospho-CoA kinase: E0E05_00850.

Pyrimidine degradation, uracil => beta-alanine, thymine => 3-aminoisobutanoate (module M00046, complete in this genome):
Step 1: Uracil <=> 5,6-Dihydrouracil. 5,6-Dihydrouracil + NAD+ <=> Uracil + NADH + H+ (R00977, EC 1.3.1.1). Catalysed by dihydropyrimidine dehydrogenase (NAD+) subunit PreT: E0E05_11590; dihydropyrimidine dehydrogenase (NAD+) subunit PreA: preA (E0E05_11570).
Step 2: 5,6-Dihydrouracil => 3-Ureidopropionate. 5,6-Dihydrouracil + H2O <=> 3-Ureidopropionate (R02269, EC 3.5.2.2). Catalysed by dihydropyrimidinase: hydA (E0E05_11615).
Step 3: 3-Ureidopropionate => beta-Alanine. 3-Ureidopropionate + H2O <=> beta-Alanine + CO2 + Ammonia (R00905, EC 3.5.1.6). Catalysed by beta-ureidopropionase / N-carbamoyl-L-amino-acid hydrolase: E0E05_11625, E0E05_03555.
Step 4: New starting compound: Thymine => (R)-5,6-Dihydrothymine. (R)-5,6-Dihydrothymine + NAD+ <=> Thymine + NADH + H+ (R11026, EC 1.3.1.1). Catalysed by dihydropyrimidine dehydrogenase (NAD+) subunit PreT: E0E05_11590; dihydropyrimidine dehydrogenase (NAD+) subunit PreA: preA.
Step 5: (R)-5,6-Dihydrothymine => (R)-3-Ureidoisobutyrate. (R)-5,6-Dihydrothymine + H2O <=> (R)-3-Ureidoisobutyrate (R03055, EC 3.5.2.2). Catalysed by dihydropyrimidinase: hydA.
Step 6: (R)-3-Ureidoisobutyrate => (R)-3-Amino-2-methylpropanoate. (R)-3-Ureidoisobutyrate + H2O <=> (R)-3-Amino-2-methylpropanoate + CO2 + Ammonia (R04666, EC 3.5.1.6). Catalysed by beta-ureidopropionase / N-carbamoyl-L-amino-acid hydrolase: E0E05_11625, E0E05_03555.

Further reactions:
- 3-Methyl-2-oxobutanoic acid => 2-Dehydropantoate. 5,10-Methylenetetrahydrofolate + 3-Methyl-2-oxobutanoic acid + H2O <=> Tetrahydrofolate + 2-Dehydropantoate (R01226, EC 2.1.2.11). Catalysed by 3-methyl-2-oxobutanoate hydroxymethyltransferase: E0E05_15345, E0E05_16270.
- L-Valine <=> 3-Methyl-2-oxobutanoic acid. L-Valine + 2-Oxoglutarate <=> 3-Methyl-2-oxobutanoic acid + L-Glutamate (R01214, EC 2.6.1.42). Catalysed by branched-chain amino acid aminotransferase: E0E05_05255, E0E05_13655.
- 3-Aminopropanal => beta-Alanine. 3-Aminopropanal + NAD+ + H2O <=> beta-Alanine + NADH + H+ (R00904, EC 1.2.1.3). Catalysed by aldehyde dehydrogenase (NAD+): E0E05_03145, E0E05_02695, E0E05_06140.
- Pantetheine 4'-phosphate <=> Dephospho-CoA. Dephospho-CoA + H2O <=> Pantetheine 4'-phosphate + AMP (R03036, EC 3.6.1.9). Catalysed by nucleoside triphosphate diphosphatase: E0E05_08965.
- CoA + Apo-[acyl-carrier protein] => Acyl-carrier protein + Adenosine 3',5'-bisphosphate. CoA + Apo-[acyl-carrier protein] <=> Adenosine 3',5'-bisphosphate + Acyl-carrier protein (R01625, EC 2.7.8.7). Catalysed by holo-[acyl-carrier protein] synthase: E0E05_06220.
- Pyruvate => (S)-2-Acetolactate. (S)-2-Acetolactate + CO2 <=> 2 Pyruvate (R00226, EC 2.2.1.6). Catalysed by acetolactate synthase I/II/III large subunit: E0E05_12980, E0E05_15180, E0E05_15830; acetolactate synthase I/III small subunit: ilvN (E0E05_12965).
- (S)-2-Acetolactate => (R)-2,3-Dihydroxy-3-methylbutanoate. (R)-2,3-Dihydroxy-3-methylbutanoate + NADP+ <=> (S)-2-Acetolactate + NADPH + H+ (R04439, EC 1.1.1.86). Catalysed by ketol-acid reductoisomerase: ilvC (E0E05_12920).
- (R)-2,3-Dihydroxy-3-methylbutanoate => 3-Methyl-2-oxobutanoic acid. (R)-2,3-Dihydroxy-3-methylbutanoate <=> 3-Methyl-2-oxobutanoic acid + H2O (R04441, EC 4.2.1.9). Catalysed by dihydroxy-acid dehydratase: ilvD (E0E05_10615).
- Pantetheine => Pantetheine 4'-phosphate. ATP + Pantetheine <=> ADP + Pantetheine 4'-phosphate (R02971, EC 2.7.1.33). Catalysed by type I pantothenate kinase: E0E05_00945.
- N-((R)-Pantothenoyl)-L-cysteine => (R)-4'-Phosphopantothenoyl-L-cysteine. ATP + N-((R)-Pantothenoyl)-L-cysteine <=> ADP + (R)-4'-Phosphopantothenoyl-L-cysteine (R04391, EC 2.7.1.33). Catalysed by type I pantothenate kinase: E0E05_00945.

Modules complete in this genome:
- Valine/isoleucine biosynthesis, pyruvate => valine / 2-oxobutanoate => isoleucine (M00019)
- Pyrimidine degradation, uracil => beta-alanine, thymine => 3-aminoisobutanoate (M00046)
- Coenzyme A biosynthesis, pantothenate => CoA (M00120)
